Organism: Burkholderia thailandensis E264. Proteins placed by automatic annotation (unreviewed entries).

Member: phenylacetate--CoA ligase (EC 6.2.1.30). Genes: paaF-1 (BTH_I2904, Q2SUI8), paaF-2 (BTH_II1392, Q2T5G1)
  2-phenylacetate + ATP + CoA = phenylacetyl-CoA + AMP + diphosphate [RHEA:20956]

Pathway: phenylacetate degradation (aromatic compound metabolism) in Burkholderia thailandensis E264.
